Lipid metabolism > fatty acid biosynthesis > acetyl-CoA generation > plastidial pyruvate dehydrogenase complex > E1 pyruvate dehydrogenase subcomplex > subunit beta
Solanum lycopersicum, MapMan bin assignment (PLAZA 5.0)

Identifier: 5.1.2.2.1.2
Parent bin: Lipid metabolism > fatty acid biosynthesis > acetyl-CoA generation > plastidial pyruvate dehydrogenase complex > E1 pyruvate dehydrogenase subcomplex

Genes assigned to this bin (2):
- LOC101252977 (pyruvate dehydrogenase E1 component subunit beta-3, chloroplastic-like)
- LOC101268205 (pyruvate dehydrogenase E1 component subunit beta-3, chloroplastic-like)
